Pathway: Rheumatoid arthritis - Vulpes vulpes (red fox)
KEGG pathway vvp05323
Organism: Vulpes vulpes (red fox) (Eukaryotes > Animals > Mammals > Carnivora)
Derived from the reference map by orthology, which does not show that the pathway is active here.
Class: Human Diseases > Immune disease

## Interactions and regulation (reference wiring, genes placed by orthology)
- Key: -> activation, -| inhibition, => induced expression, =| repressed expression, --- binding, -+- dissociation, ..> indirect effect, -/- lost interaction, ... state change.
- CD80/CD86 -> CD28; CTLA4
- VEGFA -> FLT1
- ANGPT1 --- TEK
- ITGAL/ITGB2 --- ICAM1
- TLR2/TLR4 -> JUN/FOS (indirect effect)
- TNFSF11 -> TNFRSF11A

## Genes
- CTSL (112908678): LOW QUALITY PROTEIN: cathepsin L1 [K01365; EC 3.4.22.15]
- 112908732: cathepsin L1-like [K01365; EC 3.4.22.15]
- 112912558: cathepsin L1 [K01365; EC 3.4.22.15]
- 112919088: cathepsin L1-like [K01365; EC 3.4.22.15]
- CTSK (112907784): cathepsin K [K01371; EC 3.4.22.38]
- MMP1 (112925907): LOW QUALITY PROTEIN: interstitial collagenase-like [K01388; EC 3.4.24.7]
- 112925877: stromelysin-1 [K01394; EC 3.4.24.17]
- ATP6V1H (112929352): V-type proton ATPase subunit H isoform X1 [K02144]
- ATP6V1A (112913438): V-type proton ATPase catalytic subunit A [K02145; EC 7.1.2.2]
- ATP6V0D1 (112929420): V-type proton ATPase subunit d 1 [K02146]
- ATP6V0D2 (112932005): V-type proton ATPase subunit d 2 isoform X1 [K02146]
- ATP6V1B2 (112925545): V-type proton ATPase subunit B, brain isoform [K02147]
- ATP6V1B1 (112934393): V-type proton ATPase subunit B, kidney isoform [K02147]
- ATP6V1C1 (112916989): V-type proton ATPase subunit C 1 [K02148]
- ATP6V1C2 (112927715): V-type proton ATPase subunit C 2 isoform X1 [K02148]
- ATP6V1D (112927183): V-type proton ATPase subunit D [K02149]
- ATP6V1E2 (112915335): V-type proton ATPase subunit E 2 [K02150]
- ATP6V1E1 (112917436): V-type proton ATPase subunit E 1 [K02150]
- ATP6V1F (112928913): V-type proton ATPase subunit F [K02151]
- ATP6V1G2 (112913590): V-type proton ATPase subunit G 2 [K02152]
- 112914591: V-type proton ATPase subunit G 1 [K02152]
- ATP6V1G1 (112922995): V-type proton ATPase subunit G 1 [K02152]
- ATP6V1G3 (112934504): V-type proton ATPase subunit G 3 [K02152]
- ATP6V0E2 (112916234): V-type proton ATPase subunit e 2 [K02153]
- ATP6V0E1 (112926116): V-type proton ATPase subunit e 1 [K02153]
- ATP6V0A4 (112907020): V-type proton ATPase 116 kDa subunit a isoform X1 [K02154]
- ATP6V0A1 (112910758): V-type proton ATPase 116 kDa subunit a isoform X1 [K02154]
- TCIRG1 (112924169): V-type proton ATPase 116 kDa subunit a [K02154]
- ATP6V0A2 (112933819): V-type proton ATPase 116 kDa subunit a [K02154]
- ATP6V0C (112909098): V-type proton ATPase 16 kDa proteolipid subunit [K02155]
- TNF (112913803): tumor necrosis factor [K03156]
- LTB (112913591): lymphotoxin beta (TNF superfamily, member 3) [K03157]
- ATP6V0B (112914818): V-type proton ATPase 21 kDa proteolipid subunit [K03661]
- ATP6AP1 (112911469): V-type proton ATPase subunit S1 [K03662]
- FOS (112927292): proto-oncogene c-Fos [K04379]
- IL1A (112916648): interleukin 1 alpha [K04383]
- JUN (112926091): LOW QUALITY PROTEIN: transcription factor AP-1 [K04448]
- IL1B (112916797): interleukin-1 beta [K04519]
- IFNG (112922237): interferon gamma [K04687]
- FLT1 (112918641): vascular endothelial growth factor receptor 1 [K05096; EC 2.7.10.1]
- TEK (112927571): angiopoietin-1 receptor isoform X1 [K05121; EC 2.7.10.1]
- TNFRSF11A (112919200): tumor necrosis factor receptor superfamily member 11A [K05147]
- PTH (112927051): parathyroid hormone [K05261]
- IL6 (112915865): interleukin-6 [K05405]
- CD80 (112913461): T-lymphocyte activation antigen CD80 [K05412]
- CD86 (112913488): T-lymphocyte activation antigen CD86 isoform X1 [K05413]
- IL11 (112909379): interleukin 11 [K05417]
- IL23A (112922380): interleukin-23 subunit alpha [K05426]
- CSF2 (112917041): granulocyte-macrophage colony-stimulating factor [K05427]
- IL15 (112934931): interleukin 15 [K05433]
- VEGFA (112914029): vascular endothelial growth factor A [K05448]
- CSF1 (112918277): macrophage colony-stimulating factor 1 isoform X1 [K05453]
- ANGPT1 (112917013): angiopoietin-1 isoform X1 [K05465]
- TNFSF11 (112928102): tumor necrosis factor ligand superfamily member 11 [K05473]
- TNFSF13 (112924842): tumor necrosis factor ligand superfamily member 13 [K05475]
- TNFSF13B (112927471): tumor necrosis factor ligand superfamily member 13B [K05476]
- IL18 (112925988): interleukin 18 [K05482]
- IL17A (112914235): interleukin 17A [K05489]
- ITGAL (112929237): integrin alpha-L isoform X1 [K05718]
- ITGB2 (112909536): integrin beta-2 isoform X1 [K06464]
- CD28 (112922794): T-cell-specific surface glycoprotein CD28 [K06470]
- ICAM1 (112909640): intercellular adhesion molecule 1 isoform X1 [K06490]
- CTLA4 (112922826): cytotoxic T-lymphocyte protein 4 isoform X1 [K06538]
- 112912663: HLA class II histocompatibility antigen, DQ alpha 2 chain-like [K06752]
- 112912664: SLA class II histocompatibility antigen, DQ haplotype C beta chain-like [K06752]
- 112913647: HLA class II histocompatibility antigen, DR alpha chain [K06752]
- 112913648: DLA class II histocompatibility antigen, DR-1 beta chain [K06752]
- 112913861: SLA class II histocompatibility antigen, DQ haplotype C beta chain-like [K06752]
- 112913864: HLA class II histocompatibility antigen, DO beta chain-like [K06752]
- 112913867: HLA class II histocompatibility antigen, DM beta chain [K06752]
- 112913868: HLA class II histocompatibility antigen, DM alpha chain isoform X1 [K06752]
- 112914136: LOW QUALITY PROTEIN: RLA class II histocompatibility antigen, DP alpha-1 chain-like [K06752]
- 112914199: HLA class II histocompatibility antigen, DO alpha chain [K06752]
- 112912798: Ig heavy chain Mem5-like [K06856]
- CXCL8 (112909246): interleukin-8 [K10030]
- TLR2 (112933419): toll-like receptor 2 [K10159]
- TLR4 (112923099): toll-like receptor 4 isoform X1 [K10160]
- CCL5 (112918099): C-C motif chemokine 5 [K12499]
- TGFB1 (112928349): transforming growth factor beta-1 isoform X1 [K13375]
- TGFB2 (112914338): transforming growth factor beta-2 isoform X1 [K13376]
- TGFB3 (112927298): transforming growth factor beta-3 [K13377]
- ACP5 (112908178): tartrate-resistant acid phosphatase type 5 [K14379; EC 3.1.3.2]
- 112918107: C-C motif chemokine 2 [K14624]
- CCL20 (112925442): C-C motif chemokine 20 [K14625]
